Protoheme biosynthesis in Nocardioides luti

Class: Porphyrin-containing compound metabolism. Proteins placed by automatic annotation (unreviewed entries).

Member: coproporphyrin ferrochelatase (EC 4.99.1.9). Genes: cpfC (H5V45_02685, A0A7X0V917)
  Fe-coproporphyrin III + 2 H(+) = coproporphyrin III + Fe(2+) [RHEA:49572]
